Organism: Arabidopsis thaliana
Source: PlantRegMap

Targets with a motif in open or footprinted chromatin (428):
A/N-InvC, AAR3, ABI2, ACD32.1, ACR12, ACR4, ADR1-L1, AIF1, ALL1, AP1, APC1, AT1G01320, AT1G01471, AT1G01500, AT1G06470, AT1G08032, AT1G08035, AT1G10657, AT1G11660, AT1G12180, AT1G14890, AT1G15125, AT1G17940, AT1G18410, AT1G18420,
AT1G18470, AT1G19310, AT1G19400, AT1G19450, AT1G19650, AT1G19740, AT1G19880, AT1G19900, AT1G21680, AT1G22320, AT1G24267, AT1G26797, AT1G26920, AT1G26940, AT1G27470, AT1G32700, AT1G33970, AT1G44835, AT1G49140, AT1G51090, AT1G52200, AT1G53039, AT1G53450, AT1G54020, AT1G54410,
AT1G55210, AT1G55535, AT1G56300, AT1G60580, AT1G61730, AT1G62045, AT1G64760, AT1G68500, AT1G68820, AT1G69572, AT1G69587, AT1G70820, AT1G71000, AT1G71370, AT1G71490, AT1G71500, AT1G72110, AT1G72120, AT1G72890, AT1G73760, AT1G73940, AT1G74460, AT1G74680, AT1G75640, AT1G75710,
AT1G76170, AT1G76590, AT1G76954, AT1G77525, AT1G78070, AT2G01720, AT2G02440, AT2G02750, AT2G04700, AT2G06040, AT2G15950, AT2G15960, AT2G16365, AT2G17442, AT2G21380, AT2G22080, AT2G23390, AT2G25190, AT2G27660, AT2G28360, AT2G29970, AT2G30600, AT2G30930, AT2G33390, AT2G33830,
AT2G34990, AT2G35820, AT2G36410, AT2G37520, AT2G37585, AT2G38550, AT2G39950, AT2G40081, AT2G40113, AT2G40130, AT2G42520, AT2G43850, AT2G44800, AT2G46170, AT2G46490, AT2G46580, AT3G01310, AT3G02400, AT3G02630, AT3G03170, AT3G03440, AT3G04540, AT3G04550, AT3G05130, AT3G05193,
AT3G06410, AT3G07030, AT3G09540, AT3G09550, AT3G10020, AT3G10300, AT3G10780, AT3G11850, AT3G12640, AT3G13240, AT3G13310, AT3G14200, AT3G16010, AT3G16180, AT3G16560, AT3G17120, AT3G23570, AT3G27290, AT3G28370, AT3G44280, AT3G47680, AT3G47800, AT3G49370, AT3G49560, AT3G49630,
AT3G51450, AT3G53990, AT3G55070, AT3G55890, AT3G56050, AT3G56720, AT3G57440, AT3G58540, AT3G58676, AT3G59110, AT3G60300, AT3G61680, AT3G62560, AT4G02340, AT4G10820, AT4G12750, AT4G12760, AT4G12900, AT4G14230, AT4G14270, AT4G14720, AT4G15450, AT4G16146, AT4G17140, AT4G17360,
AT4G17370, AT4G17670, AT4G17765, AT4G19190, AT4G19200, AT4G23610, AT4G24420, AT4G25835, AT4G26130, AT4G26370, AT4G27700, AT4G28703, AT4G29610, AT4G30650, AT4G31270, AT4G31620, AT4G33467, AT4G33500, AT4G33625, AT4G33700, AT4G33870, AT4G33920, AT4G33980, AT4G34950, AT4G38050,
AT4G38380, AT4G39270, AT4G39420, AT5G01050, AT5G01880, AT5G02580, AT5G04250, AT5G04750, AT5G05220, AT5G06660, AT5G09450, AT5G10060, AT5G14970, AT5G15640, AT5G15980, AT5G16680, AT5G17000, AT5G17070, AT5G17460, AT5G22270, AT5G22920, AT5G22930, AT5G23550, AT5G25240, AT5G26731,
AT5G30495, AT5G35690, AT5G38290, AT5G40180, AT5G40300, AT5G40810, AT5G42420, AT5G43440, AT5G49760, AT5G51390, AT5G52330, AT5G53420, AT5G53920, AT5G54970, AT5G56260, AT5G57565, AT5G60390, AT5G60548, AT5G61040, AT5G61920, AT5G61950, AT5G62210, AT5G62300, AT5G62360, AT5G62440,
AT5G62910, AT5G63190, AT5G64395, AT5G64400, AT5G64550, AT5G64552, AT5G65300, AT5G66053, ATL6, ATMS1, ATPC1, AtSPO22, ATTRX4, BBX13, BBX28, BBX29, BBX8, BGAL4, BLH7, BPC2, BPC6, BPS1, BT4, CAT1, CAT3,
CBF4, CBR, CCL, CCR1, COL9, COR27, CPSF73-II, CRY2, CXXS1, CYCJ18, CYP705A25, CYP709B3, CYP71B26, CYP72A14, CYP76C1, CYSB, DAG1, DEL2, DHS2, DPE1, DPE2, DRH1, E13L3, ECT6, EMB1968,
EMB3137, EPR1, ERD4, EXO70A2, FAMT, FBS1, FER, FER3, Fes1B, FKF1, FLC, ftsh4, G6PD5, GA2, GAE4, GLL22, GLR3.4, GPT2, GRF13, GRIK2, GRP7, HA1, HCAR, HDA2, HSFA2,
HSFA6B, HSFA8, HVA22A, HVA22F, IAA1, IQD28, JMJD5, KCS8, KIN2, KNAT5, LCBK1, LCR75, LEA14, LOX3, LPR2, MBF1B, MEE31, MFP1, MIR828, MIR858a, MPK7, MT2A, MTO2, MTO3, MYB28,
MYB73, NAC046, NAC089, NAC3, NAKR1, NYC1, OTP84, PANK2, PBL1, PDC2, PDX2, PECT1, PEN3, PGR3, PHS1, PIN1AT, PIP5K9, PKp3, PLC4, PLDEPSILON, Plsp2A, PRA7, PRH75, PRMT11, PRR5,
PRR9, PUB43, RAP2.2, RCI2A, RD22, RGXT3, RIP5, RK3, RLP42, RLP54, RNR2A, RS40, RSH1, RSH3, RUXF, SBH1, SCPL45, SCRL18, SCRL7, SEC61 BETA, SEX1, SFC, SK13, sks18, SLD1,
SMO2-1, SNC1, SNC4, SPL12, SPR1, SRO2, STO, SUB1, SVP, TAP38, TMK1, TOC1, TPK1, TRANS11, TRM9, TRX-M4, TUB9, TZP, UBC2, UGT73C1, UPF3, UVR8, VAMP713, VAP27-2, WCRKC1,
WRKY23, XBAT35, ZIM

Regulon: RVE8 targets
Transcription factor gene: AT3G09600
